Cobalamin transport and metabolism - Pseudomonas shahriarae
KEGG pathway pshh04980
Organism: Pseudomonas shahriarae (Prokaryotes > Bacteria > other Gammaproteobacteria > Pseudomonas)
Genes are placed on KEGG's reference pathway by orthology. The organism may not use every step.
Class: Organismal Systems > Digestive system

Interactions and regulation (reference wiring, genes placed by orthology)
  HU773_021635 [MMAB] activates Cob(II)alamin by binding.

Genes
  HU773_021635: cob(I)yrinic acid a,c-diamide adenosyltransferase [K00798; EC 2.5.1.17]
  metH (HU773_014770): methionine synthase [K00548; EC 2.1.1.13]
